Organism: Penicillium rubens Wisconsin 54-1255. Proteins placed by automatic annotation (unreviewed entries).

Sub-pathway: S-methyl-5-thio-alpha-D-ribose 1-phosphate from S-methyl-5'-thioadenosine (phosphorylase route)
Step 1 of 1: S-methyl-5'-thioadenosine phosphorylase (EC 2.4.2.28). Genes: Pc12g08930 (B6GYW0)
  S-methyl-5'-thioadenosine + phosphate = 5-(methylsulfanyl)-alpha-D-ribose 1-phosphate + adenine [RHEA:11852]

Sub-pathway: L-methionine from S-methyl-5-thio-alpha-D-ribose 1-phosphate
Step 5 of 6: acireductone dioxygenase (Ni(2+)-requiring) (EC 1.13.11.53); acireductone dioxygenase (Fe(2+)-requiring) (EC 1.13.11.54). Genes: ADI1 (Pc20g12170, B6HDM8)
  1,2-dihydroxy-5-(methylsulfanyl)pent-1-en-3-one + O2 = 3-(methylsulfanyl)propanoate + CO + formate + 2 H(+) [RHEA:14161]
  1,2-dihydroxy-5-(methylsulfanyl)pent-1-en-3-one + O2 = 4-methylsulfanyl-2-oxobutanoate + formate + 2 H(+) [RHEA:24504]

Pathway: L-methionine biosynthesis via salvage pathway (amino-acid biosynthesis) in Penicillium rubens Wisconsin 54-1255.
